Organism: Marinifilum breve. Proteins placed by automatic annotation (unreviewed entries).

Sub-pathway: 2-oxobutanoate from L-threonine
Step 1 of 1: threonine ammonia-lyase (EC 4.3.1.19). Genes: ilvA (DF185_22155, A0A2V3ZRV6)
  L-threonine = 2-oxobutanoate + NH4(+) [RHEA:22108]

Sub-pathway: L-isoleucine from 2-oxobutanoate
Step 1 of 4: acetolactate synthase (EC 2.2.1.6). Genes: ilvN (DF185_22195, A0A2V3ZRE5), ilvB (DF185_22200, A0A2V3ZRV4)
  2 pyruvate + H(+) = (2S)-2-acetolactate + CO2 [RHEA:25249]
Step 3 of 4: dihydroxy-acid dehydratase (EC 4.2.1.9). Genes: ilvD (DF185_22205, A0A2V4A521)
  (2R)-2,3-dihydroxy-3-methylbutanoate = 3-methyl-2-oxobutanoate + H2O [RHEA:24809]
  (2R,3R)-2,3-dihydroxy-3-methylpentanoate = (S)-3-methyl-2-oxopentanoate + H2O [RHEA:27694]
Step 4 of 4: branched-chain-amino-acid transaminase (EC 2.6.1.42). Genes: DF185_18885 (A0A2V3ZTP0)
  L-valine + 2-oxoglutarate = 3-methyl-2-oxobutanoate + L-glutamate [RHEA:24813]
  L-leucine + 2-oxoglutarate = 4-methyl-2-oxopentanoate + L-glutamate [RHEA:18321]
  L-isoleucine + 2-oxoglutarate = (S)-3-methyl-2-oxopentanoate + L-glutamate [RHEA:24801]

Not placed at a step:
Other members. Genes: ilvC (DF185_22190, A0A2V3ZRX5)

Pathway: L-isoleucine biosynthesis (amino-acid biosynthesis) in Marinifilum breve.
